Organism: Marinobacter flavimaris. Proteins placed by automatic annotation (unreviewed entries).

Other members. Genes: DXI23_01585 (A0A3D8H6N6)

Pathway: UDP-alpha-D-xylose biosynthesis (nucleotide-sugar biosynthesis) in Marinobacter flavimaris.
